# Photosynthesis > photophosphorylation > photosystem II > photosynthetic acclimation > non-photochemical quenching (NPQ)

Organism: Lotus japonicus
Source: MapMan bin assignment (PLAZA 5.0)

Photosynthesis > photophosphorylation > photosystem II > photosynthetic acclimation > non-photochemical quenching (NPQ) > qE/qZ-type quenching (9):
Lj2g0003070, Lj3g0027459, Lj1g0002097, Lj1g0015745, Lj1g0020326, Lj2g0007356, Lj6g0008245, Lj4g0006017, Lj6g0007493

Photosynthesis > photophosphorylation > photosystem II > photosynthetic acclimation > non-photochemical quenching (NPQ) > qH-type antenna quenching (4):
Lj3g0005938, Lj1g0018442, LjContig00308g0005180, Lj3g0004618

Identifier: 1.1.1.5.3
Parent bin: Photosynthesis > photophosphorylation > photosystem II > photosynthetic acclimation
Child terms with annotated genes: Photosynthesis > photophosphorylation > photosystem II > photosynthetic acclimation > non-photochemical quenching (NPQ) > qE/qZ-type quenching (9); Photosynthesis > photophosphorylation > photosystem II > photosynthetic acclimation > non-photochemical quenching (NPQ) > qH-type antenna quenching (4)
